Pathway: Pentose and glucuronate interconversions - Campylobacter curvus
KEGG pathway ccv00040
Organism: Campylobacter curvus (Prokaryotes > Bacteria > Campylobacterota > Campylobacter)
Derived from the reference map by orthology, which does not show that the pathway is active here.
Class: Metabolism > Carbohydrate metabolism

Reactions
  UDP-glucose <=> UDP-glucuronate. UDP-glucose + H2O + 2 NAD+ <=> UDP-glucuronate + 2 NADH + 2 H+ (R00286, EC 1.1.1.22). Catalysed by UDPglucose 6-dehydrogenase: ugd (CCV52592_1223).
  D-Glucose 1-phosphate => UDP-glucose. UTP + D-Glucose 1-phosphate <=> Diphosphate + UDP-glucose (R00289, EC 2.7.7.9). Catalysed by UTP--glucose-1-phosphate uridylyltransferase: galU (CCV52592_2201).
  D-Ribulose 5-phosphate <=> D-Xylulose 5-phosphate (R01529, EC 5.1.3.1). Catalysed by ribulose-phosphate 3-epimerase: rpe (CCV52592_0725).
  D-Ribulose 1-phosphate <=> Glycerone phosphate + Glycolaldehyde (R12696, EC 4.1.2.17). Catalysed by L-fuculose-phosphate aldolase: CCV52592_1846.

Compounds on the reference map, across all species
Pyruvate; 2-Oxoglutarate; UDP-glucose; D-Glucose 1-phosphate; Glycerone phosphate; Glycerol; UDP-glucuronate; D-Xylose; D-Glucuronate; D-Ribulose 5-phosphate; 2-Dehydro-3-deoxy-D-gluconate; D-Arabinose; D-Xylulose 5-phosphate; L-Arabinose; Glycolaldehyde; D-Ribulose; D-Xylulose; L-Xylulose; D-Galacturonate; Xylitol; 2,5-Dioxopentanoate; Pectate; Ribitol; D-Lyxose; D-Xylonate; L-Ribulose; D-Mannonate; L-Arabitol; D-Tagaturonate; 3-Dehydro-L-gulonate; Pectin; CDP-ribitol; L-Gulonate; D-Altronate; D-Fructuronate; D-Ribitol 5-phosphate; L-Ribulose 5-phosphate; L-Lyxose; D-Arabitol; D-Xylonolactone; Digalacturonate; L-Glyceraldehyde; D-Xylono-1,4-lactone; beta-D-Glucuronoside; L-Xylulose 5-phosphate; 2-Dehydro-3-deoxy-D-xylonate; 5-Dehydro-4-deoxy-D-glucuronate; (4S)-4,6-Dihydroxy-2,5-dioxohexanoate; (4R,5S)-4,5,6-Trihydroxy-2,3-dioxohexanoate; D-Glucuronate 1-phosphate; L-Xylonate; L-Lyxonate; 4-(4-Deoxy-alpha-D-gluc-4-enuronosyl)-D-galacturonate; L-Xylulose 1-phosphate; 3-Dehydro-L-gulonate 6-phosphate; L-Galactonate; 2-Dehydro-3-deoxy-L-galactonate; D-Ribulose 1-phosphate; 4-Deoxy-L-threo-hex-4-enopyranuronate

Related pathways
  Glycolysis / Gluconeogenesis; Citrate cycle (TCA cycle); Pentose phosphate pathway; Galactose metabolism; Ascorbate and aldarate metabolism; Starch and sucrose metabolism; Amino sugar and nucleotide sugar metabolism; Glycerolipid metabolism; Riboflavin metabolism
